# Oxidative phosphorylation - Spiroplasma turonicum
KEGG pathway stur00190
Organism: Spiroplasma turonicum (Prokaryotes > Bacteria > Mycoplasmatota > Spiroplasma)
Projected from a reference pathway through KEGG orthologs, so not all of it need apply to this organism.
Class: Metabolism > Energy metabolism

[Genes]
* ppa (STURON_00867): inorganic pyrophosphatase [K01507; EC 3.6.1.1]
* atpB (STURON_0045): F-type H+-transporting ATPase subunit a [K02108]
* atpF (STURON_0047): F-type H+-transporting ATPase subunit b [K02109]
* atpE (STURON_0046): F-type H+-transporting ATPase subunit c [K02110]
* atpA (STURON_0049): F0F1 ATP synthase subunit alpha [K02111; EC 7.1.2.2, 7.2.2.1]
* atpD (STURON_0051): F0F1 ATP synthase subunit beta [K02112; EC 7.1.2.2, 7.2.2.1]
* atpH (STURON_0048): F-type H+-transporting ATPase subunit delta [K02113]
* atpC (STURON_0052): F-type H+-transporting ATPase subunit epsilon [K02114]
* atpG (STURON_0050): F-type H+-transporting ATPase subunit gamma [K02115]

[Modules complete in this genome]
* F-type ATPase, prokaryotes and chloroplasts (M00157)
